epoxysqualene biosynthesis

Organism: Eucalyptus grandis
Source: EgrandisCyc enzyme list, placed on PMN pathways by enzyme name (computationally predicted pathway/genome database)

Identifier: PWY-5670
Pathway class: Fatty Acid and Lipid Biosynthesis; Triterpenoid Biosynthesis
Part of: plant sterol biosynthesis II; phytosterol biosynthesis (plants)
Linked pathways: (2E,6E)-farnesyl diphosphate -> trans, trans-farnesyl diphosphate biosynthesis
Evidence in the reference record: computational

Summary (from the reference record of this pathway):
squalene is a naturally occurring polyprenyl compound primarily known for its key role as an intermediate in sterol biosynthesis. The name originates from the scientific name for the shark (Squalus spp.), since shark liver oil is considered the richest source of squalene. However, squalene is abundant in many plant oils, including olive oil, palm oil, wheat-germ oil, amaranth oil, and rice bran oil. Squalene is structurally similar to β-carotene, and is produced in two steps from two molecules of (2E,6E)-farnesyl diphosphate which are joined and reduced by the enzyme squalene synthase. After its biosynthesis, squalene can be transported to other areas of the body for incorporation into tissues (in humans, about 60 percent of dietary squalene is absorbed and transported in serum to be distributed ubiquitously in different tissues, with the greatest concentration in the skin [PMID 9988781]) or it can be further metabolized by the enzyme squalene monooxygenase, generating (3S)-2,3-epoxy-2,3-dihydrosqualene. The fate of (3S)-2,3-epoxy-2,3-dihydrosqualene is different in different organisms. In animals and fungi it is substrate for lanosterol synthase, an enzyme that generates lanosterol, a main gateway for the synthesis of all other sterols in these organisms, including cholesterol (see cholesterol biosynthesis I). In plants (3S)-2,3-epoxy-2,3-dihydrosqualene is processed by cycloartenol synthase, which generates cycloartenol. This compound is then converted to many different sterol compounds (see phytosterol biosynthesis (plants)). Sterol biosynthesis by prokaryotic organisms is very rare. However, steroid precursors including lanosterol and cycloartenol were isolated from several prokaryotes, including Stigmatella aurantiaca [PMID 12519197], Nannocystis exedens, Gemmata obscuriglobus [PMID 14660793] and Methylosphaera hansonii [PMID 10802170]. In addtions, genes encoding the enzymes sqalene epoxidase and lanosterol synthase have been cloned from Methylococcus capsulatus [PMID 17928701].

Reaction steps:
1. 2 (2E,6E)-farnesyl diphosphate + NAD(P)H + H+ <=> squalene + 2 diphosphate + NAD(P)+ (EC 2.5.1.21; RXN-13162)
   enzyme: squalene synthase, encoded by Eucgr.G01720, Eucgr.B01606, Eucgr.B01607
2. squalene + dioxygen + a reduced [NADPH-hemoprotein reductase] => (3S)-2,3-epoxy-2,3-dihydrosqualene + H2O + an oxidized [NADPH-hemoprotein reductase] (EC 1.14.14.17; SQUALENE-MONOOXYGENASE-RXN)
   enzyme: squalene,NADPH:oxygen oxidoreductase (2,3-epoxidizing), encoded by Eucgr.L03695, Eucgr.F02215, Eucgr.F00103, Eucgr.F02214, Eucgr.I02513, Eucgr.I00669, Eucgr.J03128

Genes (10): Eucgr.G01720, Eucgr.B01606, Eucgr.B01607, Eucgr.L03695, Eucgr.F02215, Eucgr.F00103, Eucgr.F02214, Eucgr.I02513, Eucgr.I00669, Eucgr.J03128
